Clusters of the STRING functional association network
Organism: Kosakonia cowanii

Mixed, incl. DNA unwinding involved in DNA replication, and Cellular response to cell envelope stress: APZ05604.1 (DUF2496 domain-containing protein); APZ05605.1 (PriC); APZ05606.1 (Hypothetical protein); APZ05609.1 (Nucleoid-associated protein, YbaB/EbfC family); recR (Recombination protein RecR)
Mixed, incl. Oxidoreductase activity, acting on single donors with incorporation of molecular oxygen, and DoxX: ygiD (4,5-DOPA dioxygenase extradiol); BWI95_06910 (Integrase); APZ04831.1 (Hypothetical protein); APZ04832.1 (Glutathione-dependent reductase); APZ07596.1 (Hypothetical protein); APZ04833.1 (LysR family transcriptional regulator); APZ04834.1 (Hypothetical protein); APZ05248.1 (Quercetin 2,3-dioxygenase); azoR (FMN-dependent NADH-azoreductase); APZ07487.1 (Hypothetical protein); APZ07488.1 (Nitroreductase)
Oxidoreductase activity, acting on single donors with incorporation of molecular oxygen, and NADPH-dependent FMN reductase: ygiD (4,5-DOPA dioxygenase extradiol); APZ04833.1 (LysR family transcriptional regulator); APZ04834.1 (Hypothetical protein); APZ05248.1 (Quercetin 2,3-dioxygenase); azoR (FMN-dependent NADH-azoreductase)
Mostly uncharacterized, incl. Biological process involved in interspecies interaction between organisms, and Sulfate reduction: traT (Conjugal transfer protein TraT); APZ04062.1 (MltA-interacting MipA family protein); APZ04080.1 (Transcriptional regulator); APZ04081.1 (Transcriptional regulator); APZ04082.1 (DNA sulfur modification protein DndB); APZ04083.1 (Hypothetical protein); APZ04084.1 (DNA sulfur modification protein DndD); APZ04085.1 (DNA sulfur modification protein DndE); APZ04086.1 (Hypothetical protein); APZ04453.1 (DNA (cytosine-5-)-methyltransferase); APZ06179.1 (TetR family transcriptional regulator); APZ06280.1 (Metal-dependent hydrolase); APZ06652.1 (Cell division protein FtsZ); APZ06653.1 (Hypothetical protein); APZ06654.1 (Hypothetical protein); APZ06655.1 (DNA recombinase); APZ06656.1 (Hypothetical protein); APZ06657.1 (Hypothetical protein); APZ06658.1 (Phage N-6-adenine-methyltransferase); APZ06659.1 (Hypothetical protein); APZ06660.1 (Phosphoadenosine phosphosulfate reductase); APZ06662.1 (Hypothetical protein); APZ06663.1 (DNA-binding protein); APZ06664.1 (Site-specific integrase); APZ06886.1 (Hypothetical protein); APZ06939.1 (Hypothetical protein); APZ06940.1 (Host specificity protein); APZ06941.1 (Phage tail protein); APZ06942.1 (Peptidase P60); APZ06943.1 (Phage minor tail protein L); APZ06944.1 (Hypothetical protein); APZ06945.1 (Phage tail tape measure protein); APZ06946.1 (Hypothetical protein); APZ06947.1 (Hypothetical protein); APZ06948.1 (Phage tail protein); APZ06949.1 (Hypothetical protein); APZ06950.1 (Hypothetical protein); APZ06951.1 (Hypothetical protein); APZ06952.1 (Hypothetical protein); APZ06953.1 (Hypothetical protein); APZ06954.1 (Hypothetical protein); BWI95_18855 (Hypothetical protein); APZ06956.1 (Terminase); APZ06957.1 (Terminase small subunit); APZ06958.1 (Hypothetical protein); APZ06959.1 (Hypothetical protein); APZ07474.1 (Hypothetical protein); APZ07475.1 (Hypothetical protein)
Mostly uncharacterized, incl. Biological process involved in symbiotic interaction, and MltA-interacting protein MipA: traT (Conjugal transfer protein TraT); APZ04062.1 (MltA-interacting MipA family protein); APZ04080.1 (Transcriptional regulator); APZ04081.1 (Transcriptional regulator); APZ04082.1 (DNA sulfur modification protein DndB); APZ04083.1 (Hypothetical protein); APZ04084.1 (DNA sulfur modification protein DndD); APZ04085.1 (DNA sulfur modification protein DndE); APZ04086.1 (Hypothetical protein); APZ06179.1 (TetR family transcriptional regulator); APZ06886.1 (Hypothetical protein); APZ06939.1 (Hypothetical protein); APZ06940.1 (Host specificity protein); APZ06941.1 (Phage tail protein); APZ06942.1 (Peptidase P60); APZ06943.1 (Phage minor tail protein L); APZ06944.1 (Hypothetical protein); APZ06945.1 (Phage tail tape measure protein); APZ06946.1 (Hypothetical protein); APZ06947.1 (Hypothetical protein); APZ06948.1 (Phage tail protein); APZ06949.1 (Hypothetical protein); APZ06950.1 (Hypothetical protein); APZ06951.1 (Hypothetical protein); APZ06952.1 (Hypothetical protein); APZ06953.1 (Hypothetical protein); APZ06954.1 (Hypothetical protein); BWI95_18855 (Hypothetical protein); APZ06956.1 (Terminase); APZ06957.1 (Terminase small subunit); APZ06958.1 (Hypothetical protein); APZ06959.1 (Hypothetical protein); APZ07474.1 (Hypothetical protein); APZ07475.1 (Hypothetical protein)
Mixed, incl. Biological process involved in symbiotic interaction, and Amidase activity: APZ06886.1 (Hypothetical protein); APZ06939.1 (Hypothetical protein); APZ06940.1 (Host specificity protein); APZ06941.1 (Phage tail protein); APZ06942.1 (Peptidase P60); APZ06943.1 (Phage minor tail protein L); APZ06944.1 (Hypothetical protein); APZ06945.1 (Phage tail tape measure protein); APZ06946.1 (Hypothetical protein); APZ06947.1 (Hypothetical protein); APZ06948.1 (Phage tail protein); APZ06949.1 (Hypothetical protein); APZ06950.1 (Hypothetical protein); APZ06951.1 (Hypothetical protein); APZ06952.1 (Hypothetical protein); APZ06953.1 (Hypothetical protein); APZ06954.1 (Hypothetical protein)
Mixed, incl. Regulation of cell killing: APZ06948.1 (Phage tail protein); APZ06949.1 (Hypothetical protein); APZ06950.1 (Hypothetical protein); APZ06951.1 (Hypothetical protein); APZ06952.1 (Hypothetical protein)
Mixed, incl. Entry into host, and Amidase activity: APZ06941.1 (Phage tail protein); APZ06942.1 (Peptidase P60); APZ06943.1 (Phage minor tail protein L); APZ06944.1 (Hypothetical protein); APZ06945.1 (Phage tail tape measure protein)
Mostly uncharacterized, incl. MltA-interacting protein MipA, and Winged helix-turn-helix DNA-binding: traT (Conjugal transfer protein TraT); APZ04062.1 (MltA-interacting MipA family protein); APZ04080.1 (Transcriptional regulator); APZ04081.1 (Transcriptional regulator); APZ04082.1 (DNA sulfur modification protein DndB); APZ04083.1 (Hypothetical protein); APZ04084.1 (DNA sulfur modification protein DndD); APZ04085.1 (DNA sulfur modification protein DndE); APZ04086.1 (Hypothetical protein); APZ06179.1 (TetR family transcriptional regulator); BWI95_18855 (Hypothetical protein); APZ06956.1 (Terminase); APZ06957.1 (Terminase small subunit); APZ06958.1 (Hypothetical protein); APZ06959.1 (Hypothetical protein)
Mixed, incl. Winged helix-turn-helix DNA-binding, and AAA domain: APZ04080.1 (Transcriptional regulator); APZ04081.1 (Transcriptional regulator); APZ04082.1 (DNA sulfur modification protein DndB); APZ04083.1 (Hypothetical protein); APZ04084.1 (DNA sulfur modification protein DndD); APZ04085.1 (DNA sulfur modification protein DndE)
Mixed, incl. 4-phosphopantetheinyl transferase superfamily, and mRNA processing: acpS (holo-ACP synthase); recO (DNA repair protein RecO); era (GTPase Era); rnc (Ribonuclease III); BWI95_00530 (Hypothetical protein); lepA (Elongation factor 4); rseC (SoxR reducing system protein RseC); rseB (sigma-E factor regulatory protein RseB); rseA (Anti-sigma factor); rpoE (RNA polymerase sigma factor RpoE); acpH (ACP phosphodiesterase); acpS-2 (Holo-[acyl-carrier-protein] synthase)
Mixed, incl. Hydrolase activity, acting on carbon-nitrogen (but not peptide) bonds, in linear amidines, and Transposase activity: BWI95_18855 (Hypothetical protein); APZ06956.1 (Terminase); APZ06957.1 (Terminase small subunit); APZ06958.1 (Hypothetical protein); APZ06959.1 (Hypothetical protein)
Mixed, incl. C-5 methylation of cytosine, and RecT family: APZ04453.1 (DNA (cytosine-5-)-methyltransferase); APZ06280.1 (Metal-dependent hydrolase); APZ06652.1 (Cell division protein FtsZ); APZ06653.1 (Hypothetical protein); APZ06654.1 (Hypothetical protein); APZ06655.1 (DNA recombinase); APZ06656.1 (Hypothetical protein); APZ06657.1 (Hypothetical protein); APZ06658.1 (Phage N-6-adenine-methyltransferase); APZ06659.1 (Hypothetical protein); APZ06660.1 (Phosphoadenosine phosphosulfate reductase); APZ06662.1 (Hypothetical protein); APZ06663.1 (DNA-binding protein); APZ06664.1 (Site-specific integrase)
Mixed, incl. mRNA processing, and Positive regulation of translation: recO (DNA repair protein RecO); era (GTPase Era); rnc (Ribonuclease III); BWI95_00530 (Hypothetical protein); lepA (Elongation factor 4)
Mixed, incl. RecT family, and Exodeoxyribonuclease VII complex: APZ06653.1 (Hypothetical protein); APZ06654.1 (Hypothetical protein); APZ06655.1 (DNA recombinase); APZ06656.1 (Hypothetical protein); APZ06657.1 (Hypothetical protein); APZ06659.1 (Hypothetical protein); APZ06660.1 (Phosphoadenosine phosphosulfate reductase)
Mostly uncharacterized, incl. Histidine metabolic process, and EamA-like transporter family: APZ07529.1 (Transcriptional regulator); APZ03785.1 (Branched-chain amino acid ABC transporter permease); APZ03786.1 (Branched-chain amino acid transport); APZ04111.1 (Transcription antiterminator BglG); APZ04112.1 (2-dehydro-3-deoxyphosphooctonate aldolase); APZ04113.1 (L-seryl-tRNA selenium transferase); APZ04114.1 (Dihydroorotase); APZ04115.1 (Hypothetical protein); APZ04116.1 (Hypothetical protein); APZ04117.1 (Cytoplasmic protein); APZ04118.1 (Hypothetical protein); APZ04119.1 (Glycine dehydrogenase); APZ04149.1 (EamA family transporter); APZ04395.1 (Helix-turn-helix transcriptional regulator); APZ04545.1 (LysR family transcriptional regulator); APZ04546.1 (MFS transporter); APZ04547.1 (DUF4440 domain-containing protein); BWI95_08080 (Multidrug transporter EmrD); tisB (Type I toxin-antitoxin system toxin TisB); APZ05043.1 (MFS transporter); APZ05044.1 (XRE family transcriptional regulator); APZ05045.1 (Hypothetical protein); APZ05050.1 (Hypothetical protein); BWI95_11250 (Alpha,alpha-phosphotrehalase); APZ05578.1 (Hypothetical protein); APZ07642.1 (Hypothetical protein); APZ06057.1 (Hypothetical protein); APZ06469.1 (TetR family transcriptional regulator); smvA (MFS transporter); APZ06928.1 (Serine/threonine-protein phosphatase); APZ06965.1 (Protein NinG); APZ06966.1 (Hypothetical protein); APZ06967.1 (Hypothetical protein); APZ06968.1 (Hypothetical protein); APZ06978.1 (Exodeoxyribonuclease); APZ06979.1 (Enterohemolysin); APZ06980.1 (Hypothetical protein); APZ06981.1 (Excisionase); APZ06982.1 (Integrase); APZ07251.1 (GNAT family N-acetyltransferase); hutH (Histidine ammonia-lyase); BWI95_21655 (Urocanate hydratase); hutG (Formimidoylglutamase); hutI (Imidazolonepropionase)
Mostly uncharacterized, incl. Cupin domain, and B3/4 domain: APZ07529.1 (Transcriptional regulator); APZ03785.1 (Branched-chain amino acid ABC transporter permease); APZ03786.1 (Branched-chain amino acid transport); APZ04111.1 (Transcription antiterminator BglG); APZ04112.1 (2-dehydro-3-deoxyphosphooctonate aldolase); APZ04113.1 (L-seryl-tRNA selenium transferase); APZ04114.1 (Dihydroorotase); APZ04115.1 (Hypothetical protein); APZ04116.1 (Hypothetical protein); APZ04117.1 (Cytoplasmic protein); APZ04118.1 (Hypothetical protein); APZ04119.1 (Glycine dehydrogenase); APZ04149.1 (EamA family transporter); APZ04395.1 (Helix-turn-helix transcriptional regulator); APZ04545.1 (LysR family transcriptional regulator); APZ04546.1 (MFS transporter); APZ04547.1 (DUF4440 domain-containing protein); APZ05043.1 (MFS transporter); APZ05044.1 (XRE family transcriptional regulator); APZ05045.1 (Hypothetical protein); APZ05050.1 (Hypothetical protein); APZ07642.1 (Hypothetical protein); APZ06469.1 (TetR family transcriptional regulator); smvA (MFS transporter); APZ06978.1 (Exodeoxyribonuclease); APZ06979.1 (Enterohemolysin); APZ06980.1 (Hypothetical protein); APZ06981.1 (Excisionase); APZ06982.1 (Integrase)
Mostly uncharacterized, incl. Cupin domain, and B3/4 domain: APZ07529.1 (Transcriptional regulator); APZ03785.1 (Branched-chain amino acid ABC transporter permease); APZ03786.1 (Branched-chain amino acid transport); APZ04111.1 (Transcription antiterminator BglG); APZ04112.1 (2-dehydro-3-deoxyphosphooctonate aldolase); APZ04113.1 (L-seryl-tRNA selenium transferase); APZ04114.1 (Dihydroorotase); APZ04115.1 (Hypothetical protein); APZ04116.1 (Hypothetical protein); APZ04117.1 (Cytoplasmic protein); APZ04118.1 (Hypothetical protein); APZ04119.1 (Glycine dehydrogenase); APZ04149.1 (EamA family transporter); APZ04395.1 (Helix-turn-helix transcriptional regulator); APZ04545.1 (LysR family transcriptional regulator); APZ04546.1 (MFS transporter); APZ04547.1 (DUF4440 domain-containing protein); APZ05043.1 (MFS transporter); APZ05044.1 (XRE family transcriptional regulator); APZ05045.1 (Hypothetical protein); APZ05050.1 (Hypothetical protein); APZ07642.1 (Hypothetical protein); APZ06469.1 (TetR family transcriptional regulator); smvA (MFS transporter)
Mixed, incl. Cupin domain, and B3/4 domain: APZ07529.1 (Transcriptional regulator); APZ03785.1 (Branched-chain amino acid ABC transporter permease); APZ03786.1 (Branched-chain amino acid transport); APZ04149.1 (EamA family transporter); APZ04545.1 (LysR family transcriptional regulator); APZ04546.1 (MFS transporter); APZ04547.1 (DUF4440 domain-containing protein); APZ05043.1 (MFS transporter); APZ05044.1 (XRE family transcriptional regulator); APZ05045.1 (Hypothetical protein); APZ05050.1 (Hypothetical protein); APZ06469.1 (TetR family transcriptional regulator); smvA (MFS transporter)
Mixed, incl. Branched-chain amino acid transport, and EamA-like transporter family: APZ07529.1 (Transcriptional regulator); APZ03785.1 (Branched-chain amino acid ABC transporter permease); APZ03786.1 (Branched-chain amino acid transport); APZ04149.1 (EamA family transporter); APZ05050.1 (Hypothetical protein); APZ06469.1 (TetR family transcriptional regulator); smvA (MFS transporter)
Mixed, incl. B3/4 domain, and Xenobiotic export from cell: APZ04545.1 (LysR family transcriptional regulator); APZ04546.1 (MFS transporter); APZ04547.1 (DUF4440 domain-containing protein); APZ05043.1 (MFS transporter); APZ05044.1 (XRE family transcriptional regulator); APZ05045.1 (Hypothetical protein)
Mostly uncharacterized, incl. Beta-eliminating lyase, and Dihydroorotase activity: APZ04111.1 (Transcription antiterminator BglG); APZ04112.1 (2-dehydro-3-deoxyphosphooctonate aldolase); APZ04113.1 (L-seryl-tRNA selenium transferase); APZ04114.1 (Dihydroorotase); APZ04115.1 (Hypothetical protein); APZ04116.1 (Hypothetical protein); APZ04117.1 (Cytoplasmic protein); APZ04118.1 (Hypothetical protein); APZ04119.1 (Glycine dehydrogenase); APZ04395.1 (Helix-turn-helix transcriptional regulator); APZ07642.1 (Hypothetical protein)
Mixed, incl. Beta-eliminating lyase, and Dihydroorotase activity: APZ04112.1 (2-dehydro-3-deoxyphosphooctonate aldolase); APZ04113.1 (L-seryl-tRNA selenium transferase); APZ04114.1 (Dihydroorotase); APZ04115.1 (Hypothetical protein); APZ04116.1 (Hypothetical protein)
Mixed, incl. RecT family, and Transcription-coupled nucleotide-excision repair: APZ06978.1 (Exodeoxyribonuclease); APZ06979.1 (Enterohemolysin); APZ06980.1 (Hypothetical protein); APZ06981.1 (Excisionase); APZ06982.1 (Integrase)
Mixed, incl. Histidine metabolism, and Lysozyme inhibitor LprI: BWI95_08080 (Multidrug transporter EmrD); tisB (Type I toxin-antitoxin system toxin TisB); APZ06057.1 (Hypothetical protein); APZ06928.1 (Serine/threonine-protein phosphatase); hutH (Histidine ammonia-lyase); BWI95_21655 (Urocanate hydratase); hutG (Formimidoylglutamase); hutI (Imidazolonepropionase)
Mostly uncharacterized, incl. Response to bacterium, and Phage Tail Collar Domain: BWI95_02895 (tRNA-Leu); APZ04339.1 (Hypothetical protein); APZ04340.1 (Hypothetical protein); APZ04341.1 (Integrase); APZ04342.1 (Phage repressor protein CI); APZ04343.1 (Cro/Cl family transcriptional regulator); APZ04344.1 (Hypothetical protein); APZ04345.1 (Hypothetical protein); APZ04346.1 (Hypothetical protein); BWI95_04375 (Replication protein); APZ04348.1 (Phage tail protein); APZ04349.1 (Holin); APZ04350.1 (Glycoside hydrolase); APZ04351.1 (Protein lysB); APZ04352.1 (Phage lysis protein); APZ04353.1 (Phage tail protein); APZ04354.1 (Baseplate assembly protein); APZ04355.1 (Baseplate assembly protein); APZ04356.1 (Baseplate assembly protein); APZ04357.1 (Phage tail protein I); APZ04358.1 (Phage tail protein); APZ04359.1 (Phage tail protein); APZ04360.1 (Phage tail protein); BWI95_04455 (Hypothetical protein); APZ04362.1 (Phage tail protein); APZ04363.1 (Phage major tail tube protein); APZ04364.1 (Hypothetical protein); APZ04365.1 (Phage tail protein); APZ04366.1 (Phage tail tape measure protein); APZ04367.1 (Phage tail protein); APZ04368.1 (Hypothetical protein); APZ04369.1 (Late control protein B); BWI95_17075 (Rha family transcriptional regulator); APZ06635.1 (Rz lytic protein); APZ06636.1 (Muraminidase); APZ07683.1 (Phage holin, lambda family); APZ06661.1 (Hypothetical protein); APZ06960.1 (Peptidase); APZ06961.1 (Rz lytic protein); APZ06962.1 (Muraminidase); APZ07701.1 (Phage holin, lambda family); APZ06963.1 (Hypothetical protein); APZ07108.1 (Hypothetical protein)
Mostly uncharacterized, incl. Response to bacterium, and Phage Tail Collar Domain: BWI95_02895 (tRNA-Leu); APZ04339.1 (Hypothetical protein); APZ04340.1 (Hypothetical protein); APZ04341.1 (Integrase); APZ04342.1 (Phage repressor protein CI); APZ04343.1 (Cro/Cl family transcriptional regulator); APZ04344.1 (Hypothetical protein); APZ04345.1 (Hypothetical protein); APZ04346.1 (Hypothetical protein); BWI95_04375 (Replication protein); APZ04348.1 (Phage tail protein); APZ04349.1 (Holin); APZ04350.1 (Glycoside hydrolase); APZ04351.1 (Protein lysB); APZ04352.1 (Phage lysis protein); APZ04353.1 (Phage tail protein); APZ04354.1 (Baseplate assembly protein); APZ04355.1 (Baseplate assembly protein); APZ04356.1 (Baseplate assembly protein); APZ04357.1 (Phage tail protein I); APZ04358.1 (Phage tail protein); APZ04359.1 (Phage tail protein); APZ04360.1 (Phage tail protein); BWI95_04455 (Hypothetical protein); APZ04362.1 (Phage tail protein); APZ04363.1 (Phage major tail tube protein); APZ04364.1 (Hypothetical protein); APZ04365.1 (Phage tail protein); APZ04366.1 (Phage tail tape measure protein); APZ04367.1 (Phage tail protein); APZ04368.1 (Hypothetical protein); APZ04369.1 (Late control protein B); BWI95_17075 (Rha family transcriptional regulator); APZ06635.1 (Rz lytic protein); APZ06636.1 (Muraminidase); APZ07683.1 (Phage holin, lambda family); APZ06661.1 (Hypothetical protein); APZ07108.1 (Hypothetical protein)
Mostly uncharacterized, incl. Response to bacterium, and Phage Tail Collar Domain: BWI95_02895 (tRNA-Leu); APZ04339.1 (Hypothetical protein); APZ04340.1 (Hypothetical protein); APZ04341.1 (Integrase); APZ04342.1 (Phage repressor protein CI); APZ04343.1 (Cro/Cl family transcriptional regulator); APZ04344.1 (Hypothetical protein); APZ04345.1 (Hypothetical protein); APZ04346.1 (Hypothetical protein); APZ04348.1 (Phage tail protein); APZ04349.1 (Holin); APZ04350.1 (Glycoside hydrolase); APZ04351.1 (Protein lysB); APZ04352.1 (Phage lysis protein); APZ04353.1 (Phage tail protein); APZ04354.1 (Baseplate assembly protein); APZ04355.1 (Baseplate assembly protein); APZ04356.1 (Baseplate assembly protein); APZ04357.1 (Phage tail protein I); APZ04358.1 (Phage tail protein); APZ04359.1 (Phage tail protein); APZ04360.1 (Phage tail protein); BWI95_04455 (Hypothetical protein); APZ04362.1 (Phage tail protein); APZ04363.1 (Phage major tail tube protein); APZ04364.1 (Hypothetical protein); APZ04365.1 (Phage tail protein); APZ04366.1 (Phage tail tape measure protein); APZ04367.1 (Phage tail protein); APZ04368.1 (Hypothetical protein); APZ04369.1 (Late control protein B); APZ06661.1 (Hypothetical protein); APZ07108.1 (Hypothetical protein)
Mostly uncharacterized, incl. Response to bacterium, and Phage Tail Collar Domain: BWI95_02895 (tRNA-Leu); APZ04341.1 (Integrase); APZ04344.1 (Hypothetical protein); APZ04348.1 (Phage tail protein); APZ04349.1 (Holin); APZ04350.1 (Glycoside hydrolase); APZ04351.1 (Protein lysB); APZ04353.1 (Phage tail protein); APZ04354.1 (Baseplate assembly protein); APZ04355.1 (Baseplate assembly protein); APZ04356.1 (Baseplate assembly protein); APZ04357.1 (Phage tail protein I); APZ04358.1 (Phage tail protein); APZ04359.1 (Phage tail protein); APZ04360.1 (Phage tail protein); BWI95_04455 (Hypothetical protein); APZ04362.1 (Phage tail protein); APZ04363.1 (Phage major tail tube protein); APZ04364.1 (Hypothetical protein); APZ04365.1 (Phage tail protein); APZ04366.1 (Phage tail tape measure protein); APZ04367.1 (Phage tail protein); APZ04368.1 (Hypothetical protein); APZ04369.1 (Late control protein B); APZ06661.1 (Hypothetical protein); APZ07108.1 (Hypothetical protein)
Mostly uncharacterized, incl. Response to bacterium, and DNA integration: APZ04341.1 (Integrase); APZ04344.1 (Hypothetical protein); APZ04348.1 (Phage tail protein); APZ04349.1 (Holin); APZ04350.1 (Glycoside hydrolase); APZ04351.1 (Protein lysB); APZ04353.1 (Phage tail protein); APZ04354.1 (Baseplate assembly protein); APZ04355.1 (Baseplate assembly protein); APZ04356.1 (Baseplate assembly protein); APZ04357.1 (Phage tail protein I); APZ04358.1 (Phage tail protein); APZ04362.1 (Phage tail protein); APZ04363.1 (Phage major tail tube protein); APZ04364.1 (Hypothetical protein); APZ04366.1 (Phage tail tape measure protein); APZ04367.1 (Phage tail protein); APZ04368.1 (Hypothetical protein); APZ04369.1 (Late control protein B); APZ06661.1 (Hypothetical protein); APZ07108.1 (Hypothetical protein)
Mostly uncharacterized, incl. Phage Tail Collar Domain, and Baseplate wedge protein gp25: APZ04341.1 (Integrase); APZ04344.1 (Hypothetical protein); APZ04348.1 (Phage tail protein); APZ04353.1 (Phage tail protein); APZ04354.1 (Baseplate assembly protein); APZ04355.1 (Baseplate assembly protein); APZ04356.1 (Baseplate assembly protein); APZ04357.1 (Phage tail protein I); APZ04358.1 (Phage tail protein); APZ04362.1 (Phage tail protein); APZ04363.1 (Phage major tail tube protein); APZ04364.1 (Hypothetical protein); APZ04366.1 (Phage tail tape measure protein); APZ04367.1 (Phage tail protein); APZ04368.1 (Hypothetical protein); APZ04369.1 (Late control protein B)
Mostly uncharacterized, incl. Baseplate wedge protein gp25, and Cell death: APZ04348.1 (Phage tail protein); APZ04353.1 (Phage tail protein); APZ04354.1 (Baseplate assembly protein); APZ04355.1 (Baseplate assembly protein); APZ04356.1 (Baseplate assembly protein); APZ04357.1 (Phage tail protein I); APZ04362.1 (Phage tail protein); APZ04363.1 (Phage major tail tube protein); APZ04364.1 (Hypothetical protein); APZ04367.1 (Phage tail protein); APZ04368.1 (Hypothetical protein)
Mixed, incl. Baseplate wedge protein gp25, and Cell death: APZ04348.1 (Phage tail protein); APZ04354.1 (Baseplate assembly protein); APZ04355.1 (Baseplate assembly protein); APZ04356.1 (Baseplate assembly protein); APZ04357.1 (Phage tail protein I)
Mixed, incl. Prokaryotic dksA/traR C4-type zinc finger, and Protein complex oligomerization: APZ04339.1 (Hypothetical protein); APZ04340.1 (Hypothetical protein); APZ04342.1 (Phage repressor protein CI); APZ04343.1 (Cro/Cl family transcriptional regulator); APZ04345.1 (Hypothetical protein); APZ04346.1 (Hypothetical protein)
Mixed, incl. Phage holin family (Lysis protein S), and Phage lysozyme: APZ06960.1 (Peptidase); APZ06961.1 (Rz lytic protein); APZ06962.1 (Muraminidase); APZ07701.1 (Phage holin, lambda family); APZ06963.1 (Hypothetical protein)
Mostly uncharacterized, incl. Parallel beta-helix repeats, and GIY-YIG type nucleases (URI domain): APZ06611.1 (Phage-associated protein); APZ06612.1 (Phage tail protein); APZ06613.1 (Hypothetical protein); APZ06614.1 (Hypothetical protein); APZ06615.1 (Hypothetical protein); APZ06616.1 (Hypothetical protein); APZ06617.1 (Hypothetical protein); APZ06618.1 (Hypothetical protein); APZ06619.1 (DNA breaking-rejoining protein); APZ06620.1 (Hypothetical protein); APZ06621.1 (Hypothetical protein); APZ06622.1 (Hypothetical protein); APZ06623.1 (Hypothetical protein); APZ06624.1 (50S ribosomal protein L13); APZ06625.1 (Hypothetical protein); APZ06626.1 (Hypothetical protein); APZ06627.1 (Phage coat protein); APZ06628.1 (Hypothetical protein); APZ06629.1 (DUF2213 domain-containing protein); APZ06630.1 (Hypothetical protein); APZ06631.1 (Phage head morphogenesis protein); APZ06632.1 (DUF1073 domain-containing protein); APZ06633.1 (Terminase)
